One subsystem of EMBL GEMs Lactobacillus ceti DSM 22408, a genome-scale metabolic model of Lactobacillus ceti DSM 22408: 67 reactions and 5 genes.
The model file names no subsystems; reactions are grouped by the subsystem or pathway that their identifiers have in BiGG, VMH, KEGG or MetaCyc, so a group may be only a fragment of its pathway.

reaction | equation | compartment | EC | gene rule | PMID
2-acyl-glycerophospho-ethanolamine acyltransferase (n-C16:0) | 2-Acyl-sn-glycero-3-phosphoethanolamine (n-C16:0) + ATP + Hexadecanoate (n-C16:0) -> AMP + Phosphatidylethanolamine (dihexadecanoyl, n-C16:0) + Diphosphate | cytosol | 2.3.1.40 | - | -
2-acyl-glycerophospho-glycerol acyltransferase (n-C14:1) | 2-Acyl-sn-glycero-3-phosphoglycerol (n-C14:1) + ATP + Tetradecenoate (n-C14:1) -> AMP + Phosphatidylglycerol (ditetradec-7-enoyl, n-C14:1) + Diphosphate | cytosol | - | - | -
2-acyl-glycerophospho-glycerol acyltransferase (n-C16:0) | 2-Acyl-sn-glycero-3-phosphoglycerol (n-C16:0) + ATP + Hexadecanoate (n-C16:0) -> AMP + Phosphatidylglycerol (dihexadecanoyl, n-C16:0) + Diphosphate | cytosol | - | - | -
Diacylglycerol kinase (n-C14:1) | 1,2-Diacyl-sn-glycerol (ditetradec-7-enoyl, n-C14:1) + ATP -> ADP + H+ + 1,2-ditetradec-7-enoyl-sn-glycerol 3-phosphate | cytosol | - | - | -
Diacylglycerol kinase (n-C16:0) | 1,2-Diacyl-sn-glycerol (dihexadecanoyl, n-C16:0) + ATP -> ADP + H+ + 1,2-dihexadecanoyl-sn-glycerol 3-phosphate | cytosol | 2.7.1.107 | - | -
CDP-diacylglycerol synthetase (n-C16:0) | CTP + H+ + 1,2-dihexadecanoyl-sn-glycerol 3-phosphate -> CDP-1,2-dihexadecanoylglycerol + Diphosphate | cytosol | 2.7.7.41 | WP_027107436.1 | -
CDPPT160 | CDP-1,2-dihexadecanoylglycerol + Myo-Inositol -> CMP + H+ + Phosphatidyl 1D myo inositol | cytosol | - | - | -
Lysophospholipase L2 (2-acylglycerophosphotidate, n-C12:0) | 2-dodecanoyl-sn-glycerol 3-phosphate + H2O -> Dodecanoate (n-C12:0) + Glycerol 3-phosphate + 2 H+ | cytosol | 3.1.1.5 | - | -
2-acyl-glycerophospho-ethanolamine acyltransferase (n-C12:0) | 2-Acyl-sn-glycero-3-phosphoethanolamine (n-C12:0) + ATP + Dodecanoate (n-C12:0) -> AMP + Phosphatidylethanolamine (didodecanoyl, n-C12:0) + Diphosphate | cytosol | - | - | -
2-acyl-glycerophospho-glycerol acyltransferase (n-C12:0) | 2-Acyl-sn-glycero-3-phosphoglycerol (n-C12:0) + ATP + Dodecanoate (n-C12:0) -> AMP + Phosphatidylglycerol (didodecanoyl, n-C12:0) + Diphosphate | cytosol | - | - | -
Glycerol-3-phosphate acyltransferase (C12:0) | Dodecanoyl-ACP (n-C12:0ACP) + Glycerol 3-phosphate -> 1-dodecanoyl-sn-glycerol 3-phosphate + Acyl carrier protein | cytosol | 2.3.1.15 | WP_035463603.1 | -
1-tetradecanoyl-sn-glycerol 3-phosphate O-acyltransferase (n-C12:0) | 1-dodecanoyl-sn-glycerol 3-phosphate + Dodecanoyl-ACP (n-C12:0ACP) -> Acyl carrier protein + 1,2-didodecanoyl-sn-glycerol 3-phosphate | cytosol | 2.3.1.51 | - | -
CDP-diacylglycerol synthetase (n-C12:0) | CTP + H+ + 1,2-didodecanoyl-sn-glycerol 3-phosphate -> CDP-1,2-didodecanoylglycerol + Diphosphate | cytosol | 2.7.7.41 | WP_027107436.1 | -
CDP-Diacylglycerol pyrophostatase (n-C12:0) | CDP-1,2-didodecanoylglycerol + H2O -> CMP + 2 H+ + 1,2-didodecanoyl-sn-glycerol 3-phosphate | cytosol | 3.6.1.26 | - | -
Glycerol-3-phosphate acyltransferase (C14:0) | Glycerol 3-phosphate + Myristoyl-ACP (n-C14:0ACP) -> 1-tetradecanoyl-sn-glycerol 3-phosphate + Acyl carrier protein | cytosol | 2.3.1.15 | WP_035463603.1 | -
1-tetradecanoyl-sn-glycerol 3-phosphate O-acyltransferase (n-C14:0) | 1-tetradecanoyl-sn-glycerol 3-phosphate + Myristoyl-ACP (n-C14:0ACP) -> Acyl carrier protein + 1,2-ditetradecanoyl-sn-glycerol 3-phosphate | cytosol | 2.3.1.51 | - | -
CDP-diacylglycerol synthetase (n-C14:0) | CTP + H+ + 1,2-ditetradecanoyl-sn-glycerol 3-phosphate -> CDP-1,2-ditetradecanoylglycerol + Diphosphate | cytosol | 2.7.7.41 | WP_027107436.1 | -
CDP-Diacylglycerol pyrophostatase (n-C14:0) | CDP-1,2-ditetradecanoylglycerol + H2O -> CMP + 2 H+ + 1,2-ditetradecanoyl-sn-glycerol 3-phosphate | cytosol | 3.6.1.26 | - | -
Glycerol-3-phosphate acyltransferase (C16:0) | Glycerol 3-phosphate + Palmitoyl-ACP (n-C16:0ACP) -> 1-hexadecanoyl-sn-glycerol 3-phosphate + Acyl carrier protein | cytosol | 2.3.1.15 | WP_027107231.1 or WP_035463603.1 | -
1-hexadecanoyl-sn-glycerol 3-phosphate O-acyltransferase (n-C16:0) | 1-hexadecanoyl-sn-glycerol 3-phosphate + Palmitoyl-ACP (n-C16:0ACP) -> Acyl carrier protein + 1,2-dihexadecanoyl-sn-glycerol 3-phosphate | cytosol | 2.3.1.51 | - | -
Glycerol-3-phosphate acyltransferase (C16:1) | Glycerol 3-phosphate + Cis-hexadec-9-enoyl-[acyl-carrier protein] (n-C16:1) -> 1-hexadec-9-enoyl-sn-glycerol 3-phosphate + Acyl carrier protein | cytosol | 2.3.1.15 | WP_027107231.1 or WP_035463603.1 | -
1-hexadec-7-enoyl-sn-glycerol 3-phosphate O-acyltransferase (n-C16:1) | 1-hexadec-9-enoyl-sn-glycerol 3-phosphate + Cis-hexadec-9-enoyl-[acyl-carrier protein] (n-C16:1) -> Acyl carrier protein + 1,2-dihexadec-9-enoyl-sn-glycerol 3-phosphate | cytosol | 2.3.1.51 | - | -
CDP-diacylglycerol synthetase (n-C16:1) | CTP + H+ + 1,2-dihexadec-9-enoyl-sn-glycerol 3-phosphate -> CDP-1,2-dihexadec-9-enoylglycerol + Diphosphate | cytosol | 2.7.7.41 | WP_027107436.1 | -
CDP-Diacylglycerol pyrophostatase (n-C16:1) | CDP-1,2-dihexadec-9-enoylglycerol + H2O -> CMP + 2 H+ + 1,2-dihexadec-9-enoyl-sn-glycerol 3-phosphate | cytosol | 3.6.1.26 | - | -
Glycerol-3-phosphate acyltransferase (C18:0) | Glycerol 3-phosphate + Octadecanoyl-ACP (n-C18:0ACP) -> 1-octadecanoyl-sn-glycerol 3-phosphate + Acyl carrier protein | cytosol | 2.3.1.15 | WP_027107231.1 or WP_035463603.1 | -
1-octadecanoyl-sn-glycerol 3-phosphate O-acyltransferase (n-C18:0) | 1-octadecanoyl-sn-glycerol 3-phosphate + Octadecanoyl-ACP (n-C18:0ACP) -> Acyl carrier protein + 1,2-dioctadecanoyl-sn-glycerol 3-phosphate | cytosol | 2.3.1.51 | - | -
CDP-diacylglycerol synthetase (n-C18:0) | CTP + H+ + 1,2-dioctadecanoyl-sn-glycerol 3-phosphate -> CDP-1,2-dioctadecanoylglycerol + Diphosphate | cytosol | 2.7.7.41 | WP_027107436.1 | -
CDP-Diacylglycerol pyrophostatase (n-C18:0) | CDP-1,2-dioctadecanoylglycerol + H2O -> CMP + 2 H+ + 1,2-dioctadecanoyl-sn-glycerol 3-phosphate | cytosol | 3.6.1.26 | - | -
Glycerol-3-phosphate acyltransferase (C18:1) | Glycerol 3-phosphate + Cis-octadec-11-enoyl-[acyl-carrier protein] (n-C18:1) -> 1-octadec-11-enoyl-sn-glycerol 3-phosphate + Acyl carrier protein | cytosol | 2.3.1.15 | WP_027107231.1 or WP_035463603.1 | -
1-octadec-7-enoyl-sn-glycerol 3-phosphate O-acyltransferase (n-C18:1) | 1-octadec-11-enoyl-sn-glycerol 3-phosphate + Cis-octadec-11-enoyl-[acyl-carrier protein] (n-C18:1) -> Acyl carrier protein + 1,2-dioctadec-11-enoyl-sn-glycerol 3-phosphate | cytosol | 2.3.1.51 | - | -
CDP-diacylglycerol synthetase (n-C18:1) | CTP + H+ + 1,2-dioctadec-11-enoyl-sn-glycerol 3-phosphate -> CDP-1,2-dioctadec-11-enoylglycerol + Diphosphate | cytosol | 2.7.7.41 | WP_027107436.1 | -
CDP-Diacylglycerol pyrophostatase (n-C18:1) | CDP-1,2-dioctadec-11-enoylglycerol + H2O -> CMP + 2 H+ + 1,2-dioctadec-11-enoyl-sn-glycerol 3-phosphate | cytosol | 3.6.1.26 | - | -
Glycerol-3-phosphate dehydrogenase (NAD) | Glycerol 3-phosphate + NAD+ <-> Dihydroxyacetone phosphate + H+ + NADH | cytosol | 1.1.1.94 | WP_027106550.1 | -
Glycerol 3 phosphate dehydrogenase  menaquinone 7 | Glycerol 3-phosphate + Menaquinone 7 -> Dihydroxyacetone phosphate + Menaquinol 7 | cytosol | - | WP_027106818.1 | -
Lysophospholipase L2 (2-acylglycerophosphotidate, n-C14:0) | 2-tetradecanoyl-sn-glycerol 3-phosphate + H2O -> Glycerol 3-phosphate + 2 H+ + Tetradecanoate (n-C14:0) | cytosol | 3.1.1.5 | - | -
2-acyl-glycerophospho-ethanolamine acyltransferase (n-C14:0) | 2-Acyl-sn-glycero-3-phosphoethanolamine (n-C14:0) + ATP + Tetradecanoate (n-C14:0) -> AMP + Phosphatidylethanolamine (ditetradecanoyl, n-C14:0) + Diphosphate | cytosol | - | - | -
2-acyl-glycerophospho-glycerol acyltransferase (n-C14:0) | 2-Acyl-sn-glycero-3-phosphoglycerol (n-C14:0) + ATP + Tetradecanoate (n-C14:0) -> AMP + Phosphatidylglycerol (ditetradecanoyl, n-C14:0) + Diphosphate | cytosol | - | - | -
Lysophospholipase L2 (2-acylglycerophosphotidate, n-C16:1) | 2-hexadec-9-enoyl-sn-glycerol 3-phosphate + H2O -> Glycerol 3-phosphate + 2 H+ + Hexadecenoate (n-C16:1) | cytosol | - | - | -
2-acyl-glycerophospho-ethanolamine acyltransferase (n-C16:1) | 2-Acyl-sn-glycero-3-phosphoethanolamine (n-C16:1) + ATP + Hexadecenoate (n-C16:1) -> AMP + Phosphatidylethanolamine (dihexadec-9enoyl, n-C16:1) + Diphosphate | cytosol | - | - | -
2-acyl-glycerophospho-glycerol acyltransferase (n-C16:1) | 2-Acyl-sn-glycero-3-phosphoglycerol (n-C16:1) + ATP + Hexadecenoate (n-C16:1) -> AMP + Phosphatidylglycerol (dihexadec-9-enoyl, n-C16:1) + Diphosphate | cytosol | - | - | -
Lysophospholipase L2 (2-acylglycerophosphotidate, n-C18:0) | 2-octadecanoyl-sn-glycerol 3-phosphate + H2O -> Glycerol 3-phosphate + 2 H+ + Octadecanoate (n-C18:0) | cytosol | 3.1.1.5 | - | -
2-acyl-glycerophospho-ethanolamine acyltransferase (n-C18:0) | 2-Acyl-sn-glycero-3-phosphoethanolamine (n-C18:0) + ATP + Octadecanoate (n-C18:0) -> AMP + Phosphatidylethanolamine (dioctadecanoyl, n-C18:0) + Diphosphate | cytosol | 2.3.1.40 | - | -
2-acyl-glycerophospho-glycerol acyltransferase (n-C18:0) | 2-Acyl-sn-glycero-3-phosphoglycerol (n-C18:0) + ATP + Octadecanoate (n-C18:0) -> AMP + Phosphatidylglycerol (dioctadecanoyl, n-C18:0) + Diphosphate | cytosol | - | - | -
Lysophospholipase L2 (2-acylglycerophosphotidate, n-C18:1) | 2-octadec-11-enoyl-sn-glycerol 3-phosphate + H2O -> Glycerol 3-phosphate + 2 H+ + Octadecenoate (n-C18:1) | cytosol | - | - | -
2-acyl-glycerophospho-ethanolamine acyltransferase (n-C18:1) | 2-Acyl-sn-glycero-3-phosphoethanolamine (n-C18:1) + ATP + Octadecenoate (n-C18:1) -> AMP + Phosphatidylethanolamine (dioctadec-11-enoyl, n-C18:1) + Diphosphate | cytosol | - | - | -
2-acyl-glycerophospho-glycerol acyltransferase (n-C18:1) | 2-Acyl-sn-glycero-3-phosphoglycerol (n-C18:1) + ATP + Octadecenoate (n-C18:1) -> AMP + Phosphatidylglycerol (dioctadec-11-enoyl, n-C18:1) + Diphosphate | cytosol | - | - | -
Phosphatidate phosphatase (periplasmic, n-C14:1) | H2O + 1,2-ditetradec-7-enoyl-sn-glycerol 3-phosphate -> 1,2-Diacyl-sn-glycerol (ditetradec-7-enoyl, n-C14:1) + Phosphate | periplasm | - | - | -
Phospholipase A1 (phosphatidate, n-C12:0) (periplasm) | H2O + 1,2-didodecanoyl-sn-glycerol 3-phosphate -> 2-dodecanoyl-sn-glycerol 3-phosphate + Dodecanoate (n-C12:0) | periplasm | 3.1.1.32 | - | -
Phospholipase A1 (phosphatidate, n-C14:0) (periplasm) | H2O + 1,2-ditetradecanoyl-sn-glycerol 3-phosphate -> 2-tetradecanoyl-sn-glycerol 3-phosphate + Tetradecanoate (n-C14:0) | periplasm | 3.1.1.32 | - | -
Phospholipase A1 (phosphatidate, n-C16:1) (periplasm) | H2O + 1,2-dihexadec-9-enoyl-sn-glycerol 3-phosphate -> 2-hexadec-9-enoyl-sn-glycerol 3-phosphate + Hexadecenoate (n-C16:1) | periplasm | - | - | -
Phospholipase A1 (phosphatidate, n-C18:0) (periplasm) | H2O + 1,2-dioctadecanoyl-sn-glycerol 3-phosphate -> 2-octadecanoyl-sn-glycerol 3-phosphate + Octadecanoate (n-C18:0) | periplasm | 3.1.1.32 | - | -
Phospholipase A1 (phosphatidate, n-C18:1) (periplasm) | H2O + 1,2-dioctadec-11-enoyl-sn-glycerol 3-phosphate -> 2-octadec-11-enoyl-sn-glycerol 3-phosphate + Octadecenoate (n-C18:1) | periplasm | - | - | -
Phospholipase A1 (phosphatidylethanolamine, n-C12:0) (periplasm) | H2O + Phosphatidylethanolamine (didodecanoyl, n-C12:0) -> 2-Acyl-sn-glycero-3-phosphoethanolamine (n-C12:0) + Dodecanoate (n-C12:0) + H+ | periplasm | - | - | -
Phospholipase A1 (phosphatidylethanolamine, n-C14:0) (periplasm) | H2O + Phosphatidylethanolamine (ditetradecanoyl, n-C14:0) -> 2-Acyl-sn-glycero-3-phosphoethanolamine (n-C14:0) + H+ + Tetradecanoate (n-C14:0) | periplasm | - | - | -
Phospholipase A1 (phosphatidylethanolamine, n-C16:0) (periplasm) | H2O + Phosphatidylethanolamine (dihexadecanoyl, n-C16:0) -> 2-Acyl-sn-glycero-3-phosphoethanolamine (n-C16:0) + H+ + Hexadecanoate (n-C16:0) | periplasm | 3.1.1.32 | - | -
Phospholipase A1 (phosphatidylethanolamine, n-C16:1) (periplasm) | H2O + Phosphatidylethanolamine (dihexadec-9enoyl, n-C16:1) -> 2-Acyl-sn-glycero-3-phosphoethanolamine (n-C16:1) + H+ + Hexadecenoate (n-C16:1) | periplasm | - | - | -
Phospholipase A1 (phosphatidylethanolamine, n-C18:0) (periplasm) | H2O + Phosphatidylethanolamine (dioctadecanoyl, n-C18:0) -> 2-Acyl-sn-glycero-3-phosphoethanolamine (n-C18:0) + H+ + Octadecanoate (n-C18:0) | periplasm | 3.1.1.32 | - | -
Phospholipase A1 (phosphatidylethanolamine, n-C18:1) (periplasm) | H2O + Phosphatidylethanolamine (dioctadec-11-enoyl, n-C18:1) -> 2-Acyl-sn-glycero-3-phosphoethanolamine (n-C18:1) + H+ + Octadecenoate (n-C18:1) | periplasm | - | - | -
Phospholipase A1 (phosphatidylglycerol, n-C12:0) (periplasm) | H2O + Phosphatidylglycerol (didodecanoyl, n-C12:0) -> 2-Acyl-sn-glycero-3-phosphoglycerol (n-C12:0) + Dodecanoate (n-C12:0) + H+ | periplasm | - | - | -
Phospholipase A1 (phosphatidylglycerol, n-C14:0) (periplasm) | H2O + Phosphatidylglycerol (ditetradecanoyl, n-C14:0) -> 2-Acyl-sn-glycero-3-phosphoglycerol (n-C14:0) + H+ + Tetradecanoate (n-C14:0) | periplasm | - | - | -
Phospholipase A1 (phosphatidylglycerol, n-C14:1) (periplasm) | H2O + Phosphatidylglycerol (ditetradec-7-enoyl, n-C14:1) -> 2-Acyl-sn-glycero-3-phosphoglycerol (n-C14:1) + H+ + Tetradecenoate (n-C14:1) | periplasm | - | - | -
Phospholipase A1 (phosphatidylglycerol, n-C16:0) (periplasm) | H2O + Phosphatidylglycerol (dihexadecanoyl, n-C16:0) -> 2-Acyl-sn-glycero-3-phosphoglycerol (n-C16:0) + H+ + Hexadecanoate (n-C16:0) | periplasm | - | - | -
Phospholipase A1 (phosphatidylglycerol, n-C16:1) (periplasm) | H2O + Phosphatidylglycerol (dihexadec-9-enoyl, n-C16:1) -> 2-Acyl-sn-glycero-3-phosphoglycerol (n-C16:1) + H+ + Hexadecenoate (n-C16:1) | periplasm | - | - | -
Phospholipase A1 (phosphatidylglycerol, n-C18:0) (periplasm) | H2O + Phosphatidylglycerol (dioctadecanoyl, n-C18:0) -> 2-Acyl-sn-glycero-3-phosphoglycerol (n-C18:0) + H+ + Octadecanoate (n-C18:0) | periplasm | - | - | -
Phospholipase A1 (phosphatidylglycerol, n-C18:1) (periplasm) | H2O + Phosphatidylglycerol (dioctadec-11-enoyl, n-C18:1) -> 2-Acyl-sn-glycero-3-phosphoglycerol (n-C18:1) + H+ + Octadecenoate (n-C18:1) | periplasm | - | - | -
Phospholipase A2 (phosphatidate, n-C16:0) (periplasm) | H2O + 1,2-dihexadecanoyl-sn-glycerol 3-phosphate -> 1-hexadecanoyl-sn-glycerol 3-phosphate + H+ + Hexadecanoate (n-C16:0) | periplasm | 3.1.1.4 | - | -
Lysophospholipase L1 (2-acylglycerophosphotidate, n-C16:0) (periplasm) | 1-hexadecanoyl-sn-glycerol 3-phosphate + H2O -> Glycerol 3-phosphate + H+ + Hexadecanoate (n-C16:0) | periplasm | 3.1.1.5 | - | -

Subsystem: Glycerophospholipid metabolism